MapMan bin: Cell division > DNA replication > preinitiation > origin recognition complex > component ORC2
Species: Manihot esculenta
Database: MapMan bin assignment (MapMan store resource 540)
Identifier: 13.1.1.1.2
Parent bin: Cell division > DNA replication > preinitiation > origin recognition complex

Genes assigned to this bin (1):
- LOC110620348 (origin of replication complex subunit 2)
